Organism: Chryseobacterium soldanellicola. Proteins placed by automatic annotation (unreviewed entries).

Other members. Genes: SAMN05421664_2668 (A0A1H1DW11)

Pathway: purine nucleoside salvage (purine metabolism) in Chryseobacterium soldanellicola.
